Folate biosynthesis in Syntrophotalea carbinolica DSM 2380

Genome GCF_000012885.1 (Thermodesulfobacteriota); 7 of 9 orthologous groups present.

- FolE2, GTP cyclohydrolase II (COG1469; EC 3.5.4.16): PCAR_RS03515 (WP_011340254.1, 263 aa), PCAR_RS16115 (WP_011342768.1, 269 aa)
- NIF3, GTP cyclohydrolase II (COG0327; EC 3.5.4.16): PCAR_RS14565 (WP_011342456.1, 374 aa)
- PhoA, Alkaline phosphatase (COG1785; EC 3.1.3.1): PCAR_RS03250 (WP_158447396.1, 468 aa)
- FolK, 7,8-dihydro-6-hydroxymethylpterin-pyrophosphokinase (COG0801; EC 2.7.6.3): PCAR_RS01885 (WP_245523306.1, 177 aa)
- FolP, Dihydropteroate synthase (COG0294; EC 2.5.1.15): PCAR_RS05810 (WP_011340717.1, 306 aa)
- FolC, Folylpolyglutamate synthase/Dihydrofolate synthase (COG0285; EC 6.3.2.12;EC 6.3.2.17): PCAR_RS04460 (WP_011340440.1, 422 aa)
- FolA, Dihydrofolate reductase (COG0262; EC 1.5.1.3): PCAR_RS14950 (WP_011342533.1, 152 aa)
Not found in this genome: FolE (COG0302), FolB (COG1539)
